EMBL GEMs Bacillus soli NBRC 102451: Starch and sucrose metabolism
Organism: Bacillus soli NBRC 102451
4 reactions and 5 genes.
The model file names no subsystems; reactions are grouped by the subsystem or pathway that their identifiers have in BiGG, VMH, KEGG or MetaCyc, so a group may be only a fragment of its pathway.

- H2O + Cellobiose -> 2 D-Glucose in the cytosol. Beta-glucosidase (EC 3.2.1.74), encoded by WP_066073822.1.
- ATP + H2O + Cellobiose -> ADP + D-Glucose 6-phosphate + D-Glucose + H+ in the cytosol. Beta-glucoside kinase, encoded by WP_066073995.1.
- H2O + Maltose -> 2 D-Glucose in the cytosol. Alpha glucosidase (EC 3.2.1.20), encoded by WP_066072625.1 or WP_066072642.1.
- Maltose + Phosphate -> D-Glucose + Beta D Glucose 1 phosphate in the cytosol. Maltose phosphorylase (EC 2.4.1.8), encoded by WP_066068953.1.

Genes: WP_066073822.1, WP_066073995.1, WP_066072625.1, WP_066072642.1, WP_066068953.1